Organism: Beta vulgaris subsp. vulgaris
Source: MapMan bin assignment (MapMan store resource 534)

Genes assigned to this bin (1):
- bv9_218940_qjyx

MapMan bin: Amino acid metabolism > glutamate group amino acid biosynthesis > glutamate-derived amino acids > ornithine > N2-acetylornithine aminotransferase
Identifier: 4.1.1.1.4
Parent bin: Amino acid metabolism > glutamate group amino acid biosynthesis > glutamate-derived amino acids > ornithine
